Cysteine Metabolism in Giesbergeria anulus ATCC 35958
Subsystem of EMBL GEMs Giesbergeria anulus ATCC 35958, a genome-scale metabolic model of Giesbergeria anulus ATCC 35958. It holds 13 reactions and 14 genes.
The model file names no subsystems; reactions are grouped by the subsystem or pathway that their identifiers have in BiGG, VMH, KEGG or MetaCyc, so a group may be only a fragment of its pathway.

1. Alanyl aminopeptidase (cys-gly), EC 3.4.13.18
   Cys-Gly + H2O -> L-Cysteine + Glycine  (cytosol)
   Genes: WP_091452041.1 or WP_091452353.1 or WP_091458049.1

2. Cysteine synthase  Thiosulfate, EC 2.5.1.47, 2.5.1.49, 4.2.99.8
   O-Acetyl-L-serine + Reduced thioredoxin + Thiosulfate <-> Acetate + L-Cysteine + H+ + Sulfite + Oxidized thioredoxin  (cytosol)
   Genes: WP_091456033.1

3. Cysteine Desulfhydrase, EC 4.4.1.8
   L-Cysteine + H2O -> Hydrogen sulfide + Ammonium + Pyruvate  (cytosol)
   Genes: WP_091451013.1

4. Cysteine synthase, EC 2.5.1.65
   O-Acetyl-L-serine + Hydrogen sulfide -> Acetate + L-Cysteine + H+  (cytosol)
   Genes: WP_091454178.1 or WP_091456033.1

5. Cysteine desulfurase
   L-Cysteine -> L-Alanine + Sulfur  (cytosol)
   Genes: WP_091452353.1

6. Cysteine synthase, EC 2.5.1.47, 2.5.1.65
   O-Acetyl-L-serine + Hydrogen sulfide -> Acetate + L-Cysteine  (cytosol)
   Genes: WP_091456033.1

7. Sulfate adenyltransferase, EC 2.7.7.4
   ATP + GTP + H2O + Sulfate -> Adenosine 5'-phosphosulfate + GDP + Phosphate + Diphosphate  (cytosol)
   Genes: WP_091451051.1

8. Adenylyl-sulfate kinase, EC 2.7.1.25
   Adenosine 5'-phosphosulfate + ATP -> ADP + H+ + 3'-Phosphoadenylyl sulfate  (cytosol)
   Genes: WP_091459261.1

9. Phosphoadenylyl-sulfate reductase (thioredoxin), EC 1.8.4.8
   3'-Phosphoadenylyl sulfate + Reduced thioredoxin -> 2 H+ + Adenosine 3',5'-bisphosphate + Sulfite + Oxidized thioredoxin  (cytosol)
   Genes: WP_091453609.1

10. 3',5'-bisphosphate nucleotidase, EC 3.1.3.7
   H2O + Adenosine 3',5'-bisphosphate -> AMP + Phosphate  (cytosol)
   Genes: WP_091459333.1

11. Phosphoadenylyl-sulfate reductase (glutaredoxin), EC 1.8.4.8
   Glutaredoxin (reduced) + 3'-Phosphoadenylyl sulfate -> Glutaredoxin (oxidized) + 2 H+ + Adenosine 3',5'-bisphosphate + Sulfite  (cytosol)
   Genes: WP_091454358.1

12. Serine O-acetyltransferase, EC 2.3.1.30
   Acetyl-CoA + L-Serine <-> O-Acetyl-L-serine + CoA  (cytosol)
   Genes: WP_091455442.1 or WP_091458093.1

13. O-acetyl-L-serine sulfhydrylase, EC 2.5.1.47
   O-Acetyl-L-serine + Thiosulfate -> Acetate + S-Sulfo-L-cysteine  (cytosol)
   Genes: WP_091454178.1 or WP_091456033.1 or WP_091457262.1

Genes: WP_091459261.1, WP_091456033.1, WP_091452041.1, WP_091452353.1, WP_091458049.1, WP_091459333.1, WP_091451013.1, WP_091454178.1, WP_091453609.1, WP_091454358.1, WP_091451051.1, WP_091455442.1, WP_091458093.1, WP_091457262.1